Clusters of the STRING functional association network
Organism: Caenorhabditis elegans

Mixed, incl. BED zinc finger, and Serpentine type 7TM GPCR chemoreceptor Srb: srab-2, madf-6, irld-33, T10B5.10, nhr-236
Mixed, incl. Transcriptional Regulation by VENTX, and CUT domain: ceh-1, clec-42, ceh-38, nhr-102, nhr-273
Mixed, incl. Cytochrome b5-like Heme/Steroid binding domain, and Enoyl-(Acyl carrier protein) reductase: C30G12.2, nhr-142, vem-1, cest-1, bath-26
Mixed, incl. Cohesin Loading onto Chromatin, and DNA condensation: mau-2, C23H4.6, sdc-3, dpy-26, smc-5, kle-2, C30G12.6, sdc-2, C44C10.10, smcl-1, C44C10.5, F08F8.4, scc-1, scc-3, him-1, capg-1, smc-4, mage-1, sdc-1, smc-6, capg-2, H21P03.2, evl-14, coh-1, mix-1, wapl-1, dpy-27, T27A3.7, hcp-6, dpy-28, Y39A3CL.7, pqn-85, smc-3, Y49E10.29, dpy-21, ZK1248.11
Mostly uncharacterized, incl. Gas homeostasis, and Positive regulation of fatty acid beta-oxidation by octopamine signaling pathway: gmeb-1, nhr-76, nhr-28, C33D3.3, C33D3.4, C33D3.5, pqm-1, elt-3, K11H12.9, nhr-12, nhr-77, clec-103, nhr-79, nhr-86, Y52B11A.8
Mixed, incl. Gas homeostasis, and Positive regulation of fatty acid beta-oxidation by octopamine signaling pathway: gmeb-1, nhr-76, nhr-28, pqm-1, elt-3, K11H12.9, nhr-77
Cohesin Loading onto Chromatin, and Smc5-Smc6 complex: mau-2, C23H4.6, smc-5, C44C10.10, smcl-1, C44C10.5, F08F8.4, scc-1, scc-3, him-1, mage-1, smc-6, H21P03.2, evl-14, coh-1, wapl-1, T27A3.7, Y39A3CL.7, pqn-85, smc-3, Y49E10.29, ZK1248.11
Phospholipase A2, histidine active site, and Ligand binding domain of hormone receptors: nhr-12, clec-103, nhr-79, nhr-86, Y52B11A.8
Cohesin Loading onto Chromatin: mau-2, smcl-1, F08F8.4, scc-1, scc-3, him-1, evl-14, coh-1, wapl-1, pqn-85, smc-3
Homeobox: dac-1, ceh-63, ceh-57, ceh-58, ceh-53, ceh-34, ceh-33, C10G8.8, ceh-5, ceh-48, dsc-1, ceh-79, trh-1, ceh-84, eya-1, ceh-88, C54E4.4, zag-1, ceh-89, ceh-86, nhr-56, ceh-83, ceh-82, ceh-81, npax-2, ltd-1, ceh-28, pros-1, ceh-62, vab-15, ceh-54, ceh-99, ceh-21, ceh-100, eyg-1, ceh-91, ceh-92, ceh-76, duxl-1, ceh-74
Homeobox: ceh-63, ceh-57, ceh-58, ceh-5, ceh-48, dsc-1, ceh-79, ceh-84, ceh-88, ceh-89, ceh-86, ceh-83, ceh-82, ceh-81, npax-2, ceh-62, ceh-54, ceh-99, ceh-21, ceh-100, ceh-91, ceh-92, ceh-76, duxl-1, ceh-74
Homeobox: ceh-57, ceh-5, dsc-1, ceh-79, ceh-84, ceh-88, ceh-89, ceh-86, ceh-83, ceh-82, ceh-81, ceh-54, ceh-99, ceh-100, ceh-91, ceh-92, ceh-76, duxl-1, ceh-74
Mixed, incl. Homeobox-cysteine loop-homeobox, and Central nervous system development: ceh-84, ceh-88, ceh-86, ceh-83, ceh-82, ceh-81, ceh-99, ceh-100, ceh-91, ceh-92, duxl-1
Homeodomain-only protein, and Homeodomain: ceh-84, ceh-88, ceh-83, ceh-82, ceh-81, ceh-99
Establishment of Sister Chromatid Cohesion: scc-1, scc-3, him-1, evl-14, wapl-1, smc-3
Mixed, incl. Homeobox protein SIX1, N-terminal SD domain, and Positive regulation of cellular response to heat: dac-1, ceh-34, ceh-33, C10G8.8, trh-1, eya-1, C54E4.4, zag-1, ceh-28, vab-15
Homeobox protein SIX1, N-terminal SD domain, and Positive regulation of cellular response to heat: dac-1, ceh-34, ceh-33, C10G8.8, eya-1
Mixed, incl. Homeobox domain, metazoa, and PBX, PBC domain: lin-39, mab-5, ceh-16, mls-2, ceh-40, ceh-60, unc-4, ceh-20, ceh-12, hinf-1, psa-3, mls-1, ceh-13, pqm-96, mab-9, unc-62, unc-37, vrp-1, php-3, nob-1, ceh-45
Mixed, incl. PBX, PBC domain, and N-terminal of Homeobox Meis and PKNOX1: lin-39, mab-5, ceh-40, ceh-60, ceh-20, psa-3, ceh-13, pqm-96, unc-62, vrp-1, php-3, nob-1
PBC domain, and Homeobox protein, antennapedia type, conserved site: lin-39, mab-5, ceh-40, ceh-20, unc-62, php-3
Mixed, incl. Positive regulation of gliogenesis, and Hindgut development: mls-2, unc-4, ceh-12, mls-1, mab-9, unc-37
Mixed, incl. Helix-turn-helix motif, and DHHC palmitoyltransferase: egrh-1, ceh-31, ceh-75, dhhc-14, F26H9.2, ceh-87, nhr-185, hlh-19, nhr-52, ceh-90, nhr-40, hlh-32, Y47G6A.7, egrh-2, ceh-9, dhhc-4
Mixed, incl. UDP-glucose transmembrane transport, and DHHC palmitoyltransferase: ceh-75, dhhc-14, F26H9.2, nhr-52, ceh-90, nhr-40, hlh-32, Y47G6A.7, ceh-9, dhhc-4
Mixed, incl. UDP-glucose transmembrane transport, and Helix-turn-helix motif: F26H9.2, hlh-32, Y47G6A.7, ceh-9, dhhc-4
Mixed, incl. Negative regulation of ovulation, and Helix-turn-helix motif: egrh-1, ceh-31, ceh-87, hlh-19, egrh-2
Mixed, incl. Zinc finger binding to DNA consensus sequence [AT]GATA[AG], and Transcription factor, T-box, conserved site: rnt-1, elt-7, tbx-38, nhr-73, kvs-2, elt-2, pal-1, elt-4, C39B10.7, hnd-1, scrt-1, unc-120, D2045.7, nhr-25, lin-26, tbx-2, nfyc-1, rpoa-49, ceh-22, tbx-11, ceh-27, elt-6, egl-18, bro-1, end-1, end-3, sdz-23, med-2, vab-7, sdz-26, T05F1.7, tbx-8, tbx-9, nhr-26, nfya-1, fkh-2, med-1, elt-1, W09D10.4, nfyb-1, prmt-1, tbx-37, nfya-2, ppm-1.D, srw-1, ceh-51, tbx-35
Mixed, incl. Zinc finger binding to DNA consensus sequence [AT]GATA[AG], and Transcription factor, T-box, conserved site: elt-7, tbx-38, kvs-2, elt-2, pal-1, elt-4, C39B10.7, hnd-1, scrt-1, unc-120, nhr-25, lin-26, tbx-2, nfyc-1, rpoa-49, ceh-22, tbx-11, ceh-27, elt-6, end-1, end-3, sdz-23, med-2, vab-7, sdz-26, T05F1.7, tbx-8, tbx-9, nhr-26, nfya-1, fkh-2, med-1, elt-1, nfyb-1, tbx-37, nfya-2, srw-1, ceh-51, tbx-35
Mixed, incl. Zinc finger binding to DNA consensus sequence [AT]GATA[AG], and Transcription factor, T-box, conserved site: elt-7, tbx-38, kvs-2, elt-2, pal-1, elt-4, hnd-1, scrt-1, unc-120, nhr-25, lin-26, tbx-2, ceh-22, tbx-11, ceh-27, elt-6, end-1, end-3, sdz-23, med-2, vab-7, sdz-26, tbx-8, tbx-9, nhr-26, fkh-2, med-1, elt-1, tbx-37, ceh-51, tbx-35
Zinc finger binding to DNA consensus sequence [AT]GATA[AG], and Transcription factor, T-box, conserved site: elt-7, tbx-38, kvs-2, elt-2, elt-4, tbx-2, ceh-22, tbx-11, ceh-27, elt-6, end-1, end-3, sdz-23, med-2, sdz-26, med-1, tbx-37, ceh-51, tbx-35
Zinc finger binding to DNA consensus sequence [AT]GATA[AG], and Pharyngeal muscle development: elt-7, tbx-38, elt-2, elt-4, tbx-2, ceh-22, end-1, end-3, med-2, med-1, ceh-51, tbx-35
Zinc finger binding to DNA consensus sequence [AT]GATA[AG]: elt-7, elt-2, elt-4, end-1, end-3, med-2, med-1
Mixed, incl. Pes-10, and Transcription factor GATA: tbx-11, ceh-27, elt-6, sdz-23, sdz-26
Mixed, incl. Ectoderm development, and Transcription factor, MADS-box: pal-1, hnd-1, scrt-1, unc-120, nhr-25, lin-26, vab-7, tbx-8, tbx-9, nhr-26, fkh-2, elt-1
Mixed, incl. Ectoderm formation, and Transcription factor, MADS-box: pal-1, hnd-1, scrt-1, unc-120, vab-7, tbx-8, nhr-26
CCAAT-binding factor complex: nfyc-1, rpoa-49, nfya-1, nfyb-1, nfya-2
Mixed, incl. Core-binding factor complex, and S-adenosyl-L-methionine binding: rnt-1, D2045.7, bro-1, W09D10.4, prmt-1, ppm-1.D
Mixed, incl. Fork head domain conserved site 2, and Transdifferentiation: egl-27, sox-4, fkh-10, fkh-3, C34F6.9, ref-2, unc-130, sem-4, F21D5.9, fkh-5, let-381, fkh-7, pax-3, fkh-8, ces-1, oef-1, F55B11.4, ceh-6, snai-1, fkh-9, sox-2, M03D4.4, alr-1, egl-13, pes-1, sptf-3, ceh-18, klu-1
Fork head domain conserved site 2, and Neuron fate specification: fkh-10, fkh-3, C34F6.9, ref-2, unc-130, F21D5.9, fkh-5, let-381, fkh-7, fkh-8, ces-1, oef-1, fkh-9, alr-1, pes-1, klu-1
Fork head domain conserved site 2, and Neuron fate specification: fkh-3, ref-2, unc-130, F21D5.9, fkh-5, let-381, fkh-7, fkh-9, alr-1, pes-1
Fork head domain conserved site 2: fkh-3, fkh-5, let-381, fkh-7, fkh-9
